Pentose phosphate pathway in Proteiniborus ethanoligenes

Class: Carbohydrate degradation. Proteins placed by automatic annotation (unreviewed entries).

Sub-pathway: D-glyceraldehyde 3-phosphate and beta-D-fructose 6-phosphate from D-ribose 5-phosphate and D-xylulose 5-phosphate (non-oxidative stage)
Step 2 of 3: transaldolase (EC 2.2.1.2). Genes: tal (SAMN05660462_00650, A0A1H3LYY1)
  D-sedoheptulose 7-phosphate + D-glyceraldehyde 3-phosphate = D-erythrose 4-phosphate + beta-D-fructose 6-phosphate [RHEA:17053]
